Target: Acvrl1
Organism: Mus musculus (translated from human by orthology)
Evidence: text mining, prediction, high-throughput screens or automatic expansion of pathway diagrams; not curated as such by hand
Identifier: Q61288
Protein name: Activin receptor type-1-like

Text-mined or predicted regulation:
Klf6 induces transcription of Acvrl1 [ExTRI; PMID 23048070]
Smad1 (SMAD family member 1) induces transcription of Acvrl1 [GEREDB; PMID 20803090]
Transcription factors without a cited paper, each regulates transcription of Acvrl1: Cebpa, Egr1, Gata3, Stat1, Tfap2c [PAZAR, DoRothEA confidence D]; Ctcf [ENCODE-distal, PAZAR, DoRothEA confidence D]; Ep300 [ENCODE-distal]; Ets1 [ARACNe-GTEx, ReMap, DoRothEA confidence C]; Gata2 [ARACNe-GTEx, ENCODE-distal, ENCODE-proximal, PAZAR, DoRothEA confidence D]